Fatty acid biosynthesis in Candidatus Mesenet longicola

Class: Lipid metabolism. Proteins placed by automatic annotation (unreviewed entries).

Member: enoyl-[acyl-carrier-protein] reductase (NADH) (EC 1.3.1.9). Genes: fabI3 (sL5_03530, A0A8J3MNY8)
  a 2,3-saturated acyl-[ACP] + NAD(+) = a (2E)-enoyl-[ACP] + NADH + H(+) [RHEA:10240]
Member: beta-ketoacyl-[acyl-carrier-protein] synthase III (EC 2.3.1.180). Genes: fabH (sL5_05490, A0A8J3HPP3)
  malonyl-[ACP] + acetyl-CoA + H(+) = 3-oxobutanoyl-[ACP] + CO2 + CoA [RHEA:12080]
Member: 3-oxoacyl-[acyl-carrier-protein] reductase (EC 1.1.1.100). Genes: fabG (sL5_06960, A0A8J3MP62)
  a (3R)-hydroxyacyl-[ACP] + NADP(+) = a 3-oxoacyl-[ACP] + NADPH + H(+) [RHEA:17397]
Member: beta-ketoacyl-[acyl-carrier-protein] synthase I (EC 2.3.1.41); beta-ketoacyl-[acyl-carrier-protein] synthase II (EC 2.3.1.179). Genes: sL5_02490 (A0A8J3HP19)
  a fatty acyl-[ACP] + malonyl-[ACP] + H(+) = a 3-oxoacyl-[ACP] + holo-[ACP] + CO2 [RHEA:22836]
  (9Z)-hexadecenoyl-[ACP] + malonyl-[ACP] + H(+) = 3-oxo-(11Z)-octadecenoyl-[ACP] + holo-[ACP] + CO2 [RHEA:55040]
Other members. Genes: acpP (sL5_02480, A0A8J3MNU7)
